Photosynthesis > photorespiration > aminotransferase activities
Glycine max, MapMan bin assignment (PLAZA 5.0)

Identifier: 1.3.3
Parent bin: Photosynthesis > photorespiration
Child terms with annotated genes: Photosynthesis > photorespiration > aminotransferase activities > glutamate-glyoxylate transaminase (2); Photosynthesis > photorespiration > aminotransferase activities > serine-glyoxylate transaminase (2)

Photosynthesis > photorespiration > aminotransferase activities > glutamate-glyoxylate transaminase (2):
ALAAT2, LOC100787173

Photosynthesis > photorespiration > aminotransferase activities > serine-glyoxylate transaminase (2):
- LOC100786630 (serine--glyoxylate aminotransferase-like)
- LOC732565 (serine glyoxylate aminotransferase 3)
